Phospholipid metabolism in Xenopus tropicalis

Class: Lipid metabolism. Proteins placed by automatic annotation (unreviewed entries).

Member: phosphatidate phosphatase (EC 3.1.3.4); diacylglycerol diphosphate phosphatase (EC 3.6.1.75). Genes: plpp4 (A0A6I8RHC7)
  a 1,2-diacyl-sn-glycero-3-phosphate + H2O = a 1,2-diacyl-sn-glycerol + phosphate [RHEA:27429]
  a 1,2-diacyl-sn-glycerol 3-diphosphate + H2O = a 1,2-diacyl-sn-glycero-3-phosphate + phosphate + H(+) [RHEA:27449]
  1-(9Z-octadecenoyl)-sn-glycero-3-phosphate + H2O = 1-(9Z-octadecenoyl)-sn-glycerol + phosphate [RHEA:39835]
  1,2-dioctanoyl-sn-glycero-3-phosphate + H2O = 1,2-dioctanoyl-sn-glycerol + phosphate [RHEA:42860]
  1,2-dioctanoyl-sn-glycero-3-diphosphate + H2O = 1,2-dioctanoyl-sn-glycero-3-phosphate + phosphate + H(+) [RHEA:42856]
Member: phosphatidate phosphatase (EC 3.1.3.4); diacylglycerol diphosphate phosphatase (EC 3.6.1.75); 2-lysophosphatidate phosphatase (EC 3.1.3.106). Genes: plpp1 (B0BM26)
  a 1,2-diacyl-sn-glycero-3-phosphate + H2O = a 1,2-diacyl-sn-glycerol + phosphate [RHEA:27429]
  (9Z)-octadecenoyl-sn-glycero-3-phosphate + H2O = (9Z-octadecenoyl)-glycerol + phosphate [RHEA:50884]
  1,2-dihexadecanoyl-sn-glycero-3-phosphate + H2O = 1,2-dihexadecanoyl-sn-glycerol + phosphate [RHEA:43236]
  a monoacyl-sn-glycero-3-phosphate + H2O = a monoacylglycerol + phosphate [RHEA:46736]
  1,2-di-(9Z-octadecenoyl)-sn-glycero-3-phosphate + H2O = 1,2-di-(9Z-octadecenoyl)-sn-glycerol + phosphate [RHEA:43244]
  an N-acylsphing-4-enine 1-phosphate + H2O = an N-acylsphing-4-enine + phosphate [RHEA:33743]
  N-(9Z-octadecenoyl)-ethanolamine phosphate + H2O = N-(9Z-octadecenoyl) ethanolamine + phosphate [RHEA:62160]
  N-(octanoyl)-sphing-4-enine-1-phosphate + H2O = N-octanoylsphing-4-enine + phosphate [RHEA:62040]
  sphing-4-enine 1-phosphate + H2O = sphing-4-enine + phosphate [RHEA:27518]
  a 1,2-diacyl-sn-glycerol 3-diphosphate + H2O = a 1,2-diacyl-sn-glycero-3-phosphate + phosphate + H(+) [RHEA:27449]
  1-(9Z-octadecenoyl)-sn-glycero-3-phosphate + H2O = 1-(9Z-octadecenoyl)-sn-glycerol + phosphate [RHEA:39835]
  a 1-acyl-sn-glycero-3-phosphate + H2O = a 1-acyl-sn-glycerol + phosphate [RHEA:33155]
  1-hexadecanoyl-2-(9Z-octadecenoyl)-sn-glycero-3-phosphate + H2O = 1-hexadecanoyl-2-(9Z-octadecenoyl)-sn-glycerol + phosphate [RHEA:41255]
Member: phosphatidate phosphatase (EC 3.1.3.4); diacylglycerol diphosphate phosphatase (EC 3.6.1.75); 2-lysophosphatidate phosphatase (EC 3.1.3.106). Genes: plpp1 (Q5XGH7)
  a 1,2-diacyl-sn-glycero-3-phosphate + H2O = a 1,2-diacyl-sn-glycerol + phosphate [RHEA:27429]
  (9Z)-octadecenoyl-sn-glycero-3-phosphate + H2O = (9Z-octadecenoyl)-glycerol + phosphate [RHEA:50884]
  1,2-di-(9Z-octadecenoyl)-sn-glycero-3-phosphate + H2O = 1,2-di-(9Z-octadecenoyl)-sn-glycerol + phosphate [RHEA:43244]
  an N-acylsphing-4-enine 1-phosphate + H2O = an N-acylsphing-4-enine + phosphate [RHEA:33743]
  N-(9Z-octadecenoyl)-ethanolamine phosphate + H2O = N-(9Z-octadecenoyl) ethanolamine + phosphate [RHEA:62160]
  a monoacyl-sn-glycero-3-phosphate + H2O = a monoacylglycerol + phosphate [RHEA:46736]
  1,2-dihexadecanoyl-sn-glycero-3-phosphate + H2O = 1,2-dihexadecanoyl-sn-glycerol + phosphate [RHEA:43236]
  sphing-4-enine 1-phosphate + H2O = sphing-4-enine + phosphate [RHEA:27518]
  N-(octanoyl)-sphing-4-enine-1-phosphate + H2O = N-octanoylsphing-4-enine + phosphate [RHEA:62040]
  a 1,2-diacyl-sn-glycerol 3-diphosphate + H2O = a 1,2-diacyl-sn-glycero-3-phosphate + phosphate + H(+) [RHEA:27449]
  1-(9Z-octadecenoyl)-sn-glycero-3-phosphate + H2O = 1-(9Z-octadecenoyl)-sn-glycerol + phosphate [RHEA:39835]
  a 1-acyl-sn-glycero-3-phosphate + H2O = a 1-acyl-sn-glycerol + phosphate [RHEA:33155]
  1-hexadecanoyl-2-(9Z-octadecenoyl)-sn-glycero-3-phosphate + H2O = 1-hexadecanoyl-2-(9Z-octadecenoyl)-sn-glycerol + phosphate [RHEA:41255]
Other members. Genes: lpcat2 (A4II37), plpp5 (B2GUF2), LOC100158576 (B5DDY1), lpcat1 (F6S3K0), plpp1 (A0A8J0PF61), lpcat4 (A0A8J0SCG3)
